A KEGG organism pathway
Organism: Franconibacter pulveris (Prokaryotes > Bacteria > Enterobacteria > Franconibacter)
Projected from a reference pathway through KEGG orthologs, so not all of it need apply to this organism.

Reactions:
Propenoyl-CoA <=> 3-Hydroxypropionyl-CoA. 3-Hydroxypropionyl-CoA <=> Propenoyl-CoA + H2O (R03045, EC 4.2.1.17). Catalysed by 3-hydroxyacyl-CoA dehydrogenase / enoyl-CoA hydratase / 3-hydroxybutyryl-CoA epimerase: fadJ (ACBV55_16250); 3-hydroxyacyl-CoA dehydrogenase / enoyl-CoA hydratase / 3-hydroxybutyryl-CoA epimerase / enoyl-CoA isomerase: fadB (ACBV55_01035).
beta-Alanine <=> 3-Oxopropanoate. beta-Alanine + 2-Oxoglutarate <=> 3-Oxopropanoate + L-Glutamate (R00908, EC 2.6.1.19). Catalysed by 4-aminobutyrate aminotransferase: ACBV55_21445; 4-aminobutyrate aminotransferase / (S)-3-amino-2-methylpropionate transaminase / 5-aminovalerate transaminase: gabT (ACBV55_14955).
beta-Alanine => Pantothenate. ATP + (R)-Pantoate + beta-Alanine <=> AMP + Diphosphate + Pantothenate (R02473, EC 6.3.2.1). Catalysed by pantoate--beta-alanine ligase: panC (ACBV55_03660).
L-Aspartate => beta-Alanine. L-Aspartate <=> beta-Alanine + CO2 (R00489, EC 4.1.1.11). Catalysed by aspartate 1-decarboxylase: panD (ACBV55_03655).
3-Aminopropanal => beta-Alanine. 3-Aminopropanal + NAD+ + H2O <=> beta-Alanine + NADH + H+ (R00904, EC 1.2.1.3). Catalysed by aldehyde dehydrogenase (NAD+): ACBV55_01775.
4-Aminobutyraldehyde => 4-Aminobutanoate. 4-Aminobutyraldehyde + NAD+ + H2O <=> 4-Aminobutanoate + NADH + H+ (R02549, EC 1.2.1.19, 1.2.1.3). Catalysed by aldehyde dehydrogenase (NAD+): ACBV55_01775; aminobutyraldehyde dehydrogenase: patD (ACBV55_10660).

This pathway is beta-Alanine metabolism - Franconibacter pulveris.
KEGG pathway fpul00410
Class: Metabolism > Metabolism of other amino acids
